IL2
Organism: Gallus gallus

Receptors in cell-cell communication lists:
1. IL2RA: listed by ConnectomeDB2025; inferred from the human pair; PMID 1500859, 2487683, 3108674
2. IL2RB: listed by ConnectomeDB2025; inferred from the human pair; PMID 11035066, 2487683, 3108674, 8049354
3. IL2RG: listed by ConnectomeDB2025; inferred from the human pair; PMID 8049354